Organism: Kalanchoe laxiflora
Source: KlaxifloraCyc enzyme list, placed on PMN pathways by enzyme name (computationally predicted pathway/genome database)

Steps:
1. ammonium + L-glutamate + ATP => H+ + L-glutamine + ADP + phosphate (EC 6.3.1.2)
   enzyme: glutamine synthetase, encoded by Kalax.0144s0023, Kalax.0144s0025, Kalax.0157s0027, Kalax.0001s0236, Kalax.0169s0006, Kalax.0823s0010, Kalax.0690s0007, Kalax.0126s0064, Kalax.0251s0004, Kalax.0004s0069, Kalax.0422s0019, Kalax.0007s0090, Kalax.0408s0029, Kalax.0958s0001, Kalax.0659s0007, Kalax.0659s0010, Kalax.0030s0030
2. L-glutamine + 2-oxoglutarate + NADH + H+ => 2 L-glutamate + NAD+ (EC 1.4.1.14)
   enzyme: glutamate synthase, encoded by Kalax.0027s0017, Kalax.0500s0005

Genes (19): Kalax.0144s0023, Kalax.0144s0025, Kalax.0157s0027, Kalax.0001s0236, Kalax.0169s0006, Kalax.0823s0010, Kalax.0690s0007, Kalax.0126s0064, Kalax.0251s0004, Kalax.0004s0069, Kalax.0422s0019, Kalax.0007s0090, Kalax.0408s0029, Kalax.0958s0001, Kalax.0659s0007, Kalax.0659s0010, Kalax.0030s0030, Kalax.0027s0017, Kalax.0500s0005

The pathway described above is: ammonia assimilation cycle I

Identifier: PWY-6963
Synonyms: GS/GOGAT pathway
Pathway class: Ammonia Assimilation
Part of: superpathway of ammonia assimilation (plants)
Sub-pathways: L-glutamine biosynthesis I; L-glutamate biosynthesis IV
Evidence in the reference record: computational

Summary (from the reference record of this pathway):
The primary nitrogen assimilation routes in photosynthetic eukaryotes and prokaryotes are nitrogen fixation, nitrate assimilation, and ammonia assimilation. Ammonia is liberated by photorespiration, protein and amino acid metabolism, and the breakdown of nitrogen transport compounds. The rate of ammonia generation during photorespiration is about 10 times the rate of nitrate assimilation. The ammonia released from photorespiration is immediately re-assimilated via the ammonia assimilation cycle. The net result of this cycle is the conversion of one molecule of ammonia to one molecule of glutamate at the expense of one ATP molecule. The pathway includes two steps catalyzed by glutamine synthetase (GS) and glutamate synthase (also known as glutamine oxoglutarate aminotansferase or GOGAT), and thus is often referred to as the GS/GOGAT pathway. Two types of GOGAT are known in photosynthetic organisms - NADH-dependent, and ferredoxin-dependent. NADH-GOGAT is found in the nucleus of vascular plants, fungi, and diatoms. The ferredoxin-dependent enzyme is only found in Cyanobacteria and photosynthetic eukaryotes (see ammonia assimilation cycle II). An NADPH-dependent version of GOGAT is found in non-photosynthetic bacteria and archaea (see ammonia assimilation cycle III).
